# Protein translocation > endoplasmic reticulum > co-translational insertion system > SRP (signal recognition particle) complex > component SRP14

Organism: Spirodela polyrhiza
Source: MapMan bin assignment (PLAZA 5.0)

Genes assigned to this bin (1):
- Spipo13G0013800

Identifier: 23.3.1.1.4
Parent bin: Protein translocation > endoplasmic reticulum > co-translational insertion system > SRP (signal recognition particle) complex
